# Chromatin organisation > organelle machinery

Organism: Allium sativum
Source: MapMan bin assignment (PLAZA 5.0)

Chromatin organisation > organelle machinery > SWI-B chromatin-remodeling complexes (4):
Asa3G01996, Asa4G03143, Asa5G00926, Asa7G01821

Chromatin organisation > organelle machinery > plastid nucleoid-associated activities (3):
Asa4G03051, Asa4G04127, Asa4G05708

Identifier: 12.6
Parent bin: Chromatin organisation
Child terms with annotated genes: Chromatin organisation > organelle machinery > SWI-B chromatin-remodeling complexes (4); Chromatin organisation > organelle machinery > plastid nucleoid-associated activities (3)
